# homocysteine metabolic pathway

Organism: Rattus rattus
Source: Rat Genome Database Pathway Ontology annotations
Evidence codes: ISO sequence orthology

Homocysteine (Hcy) metabolism is at the intersection of two pathways: the remethylation pathway that regenerates methionine and thus the methionine cycle and the transsulfuration pathway that gives rise to cysteine and derivatives. The Hcy pathway also engages choline, folate and vitamin metabolism and links to the metabolism of other amino acids and compounds.

Genes annotated directly (15):
- Ahcy (adenosylhomocysteinase): ISO PMID:11741948; ISO PMID:20814827
- As3mt (arsenite methyltransferase): ISO PMID:11790780
- Carm1 (coactivator associated arginine methyltransferase 1): ISO PMID:15866169
- Comt (catechol-O-methyltransferase): ISO PMID:12584150
- Dnmt1 (DNA methyltransferase 1): ISO PMID:12473678
- Gamt (guanidinoacetate N-methyltransferase): ISO PMID:15533043
- Hnmt (histamine N-methyltransferase): ISO PMID:11566133
- Mthfr (methylenetetrahydrofolate reductase): ISO PMID:20814827
- Nnmt (nicotinamide N-methyltransferase): ISO PMID:15922112
- Pcmt1 (protein-L-isoaspartate (D-aspartate) O-methyltransferase): ISO PMID:8263531
- Pnmt (phenylethanolamine N-methyltransferase): ISO PMID:12438084
- Prmt1 (protein arginine methyltransferase 1): ISO PMID:15866169
- Prmt5 (protein arginine methyltransferase 5): ISO PMID:15866169
- Prmt6 (protein arginine methyltransferase 6): ISO PMID:15866169
- Rnmt (RNA guanine-7 methyltransferase): ISO PMID:11472630

Further genes annotated to more specific terms (10):
- Aldh7a1 (aldehyde dehydrogenase 7 family member A1)
- Bhmt (betaine--homocysteine S-methyltransferase)
- Cdo1 (cysteine dioxygenase type 1)
- Csad (cysteine sulfinic acid decarboxylase)
- Cbs (cystathionine beta-synthase)
- Mtr (5-methyltetrahydrofolate-homocysteine methyltransferase)
- Cth (cystathionine gamma-lyase)
- Mtrr (5-methyltetrahydrofolate-homocysteine methyltransferase reductase)
- Mat2b (methionine adenosyltransferase 2 non-catalytic beta subunit)
- Chdh (choline dehydrogenase)

Identifier: PW:0000398
Parent terms: is a metabolic pathway of other amino acids; part of S-adenosylmethionine homeostasis pathway
Child terms with annotated genes: remethylation pathway of homocysteine metabolism - cobalamin dependent (3); transsulfuration pathway of homocysteine metabolism (4); remethylation pathway of homocysteine metabolism - cobalamin independent, betaine dependent (6)
